Organism: Crenobacter intestini. Proteins placed by automatic annotation (unreviewed entries).

Sub-pathway: CMP-3-deoxy-D-manno-octulosonate from 3-deoxy-D-manno-octulosonate and CTP
Step 1 of 1: 3-deoxy-manno-octulosonate cytidylyltransferase (EC 2.7.7.38). Genes: kdsB (E5K04_09670, A0A4V6TSW5)
  3-deoxy-alpha-D-manno-oct-2-ulosonate + CTP = CMP-3-deoxy-beta-D-manno-octulosonate + diphosphate [RHEA:23448]

Pathway: CMP-3-deoxy-D-manno-octulosonate biosynthesis (nucleotide-sugar biosynthesis) in Crenobacter intestini.
